Pathway: Peptidoglycan biosynthesis - Mesoterricola silvestris
KEGG pathway msil00550
Organism: Mesoterricola silvestris (Prokaryotes > Bacteria > Acidobacteriota > Mesoterricola)
The steps and any description are KEGG's general ones. This genome's genes are matched to them by orthology.
Only part of this genome's gene assignments is listed here.
Class: Metabolism > Glycan biosynthesis and metabolism

Reactions:
  UDP-N-acetyl-alpha-D-glucosamine => UDP-N-acetyl-3-(1-carboxyvinyl)-D-glucosamine. Phosphoenolpyruvate + UDP-N-acetyl-alpha-D-glucosamine <=> UDP-N-acetyl-3-(1-carboxyvinyl)-D-glucosamine + Orthophosphate (R00660, EC 2.5.1.7). Catalysed by UDP-N-acetylglucosamine 1-carboxyvinyltransferase: murA (METEAL_03440).
  UDP-N-acetyl-3-(1-carboxyvinyl)-D-glucosamine => UDP-N-acetylmuramate. UDP-N-acetylmuramate + NAD+ <=> UDP-N-acetyl-3-(1-carboxyvinyl)-D-glucosamine + NADH + H+ (R03191, EC 1.3.1.98). Catalysed by UDP-N-acetylmuramate dehydrogenase: METEAL_35370.
  UDP-N-acetylmuramate => UDP-N-acetylmuramoyl-L-alanine. ATP + UDP-N-acetylmuramate + L-Alanine <=> ADP + Orthophosphate + UDP-N-acetylmuramoyl-L-alanine (R03193, EC 6.3.2.8). Catalysed by UDP-N-acetylmuramate--alanine ligase: murC (METEAL_09810), METEAL_17340.
  UDP-N-acetylmuramoyl-L-alanine => UDP-N-acetylmuramoyl-L-alanyl-D-glutamate. ATP + UDP-N-acetylmuramoyl-L-alanine + D-Glutamate <=> ADP + Orthophosphate + UDP-N-acetylmuramoyl-L-alanyl-D-glutamate (R02783, EC 6.3.2.9). Catalysed by UDP-N-acetylmuramoylalanine--D-glutamate ligase: murD (METEAL_17330).
  UDP-N-acetylmuramoyl-L-alanyl-gamma-D-glutamyl-L-lysine + D-Alanyl-D-alanine => UDPMurNAc(oyl-L-Ala-D-gamma-Glu-L-Lys-D-Ala-D-Ala). ATP + UDP-N-acetylmuramoyl-L-alanyl-gamma-D-glutamyl-L-lysine + D-Alanyl-D-alanine <=> ADP + Orthophosphate + UDPMurNAc(oyl-L-Ala-D-gamma-Glu-L-Lys-D-Ala-D-Ala) (R04573, EC 6.3.2.10). Catalysed by UDP-N-acetylmuramoyl-tripeptide--D-alanyl-D-alanine ligase: murF (METEAL_17290).
  UDPMurNAc(oyl-L-Ala-D-gamma-Glu-L-Lys-D-Ala-D-Ala) + di-trans,poly-cis-Undecaprenyl phosphate => MurAc(oyl-L-Ala-D-gamma-Glu-L-Lys-D-Ala-D-Ala)-diphospho-undecaprenol. UDPMurNAc(oyl-L-Ala-D-gamma-Glu-L-Lys-D-Ala-D-Ala) + di-trans,poly-cis-Undecaprenyl phosphate <=> UMP + MurAc(oyl-L-Ala-D-gamma-Glu-L-Lys-D-Ala-D-Ala)-diphospho-undecaprenol (R05629, EC 2.7.8.13). Catalysed by phospho-N-acetylmuramoyl-pentapeptide-transferase: mraY (METEAL_17300).
  MurAc(oyl-L-Ala-D-gamma-Glu-L-Lys-D-Ala-D-Ala)-diphospho-undecaprenol => Undecaprenyl-diphospho-N-acetylmuramoyl-(N-acetylglucosamine)-L-alanyl-gamma-D-glutamyl-L-lysyl-D-alanyl-D-alanine. MurAc(oyl-L-Ala-D-gamma-Glu-L-Lys-D-Ala-D-Ala)-diphospho-undecaprenol + UDP-N-acetyl-alpha-D-glucosamine <=> Undecaprenyl-diphospho-N-acetylmuramoyl-(N-acetylglucosamine)-L-alanyl-gamma-D-glutamyl-L-lysyl-D-alanyl-D-alanine + UDP (R05662, EC 2.4.1.227). Catalysed by UDP-N-acetylglucosamine--N-acetylmuramyl-(pentapeptide) pyrophosphoryl-undecaprenol N-acetylglucosamine transferase: murG (METEAL_16220).
  UDP-N-acetylmuramoyl-L-alanyl-D-glutamate => UDP-N-acetylmuramoyl-L-alanyl-gamma-D-glutamyl-meso-2,6-diaminopimelate. ATP + UDP-N-acetylmuramoyl-L-alanyl-D-glutamate + meso-2,6-Diaminoheptanedioate <=> ADP + Orthophosphate + UDP-N-acetylmuramoyl-L-alanyl-gamma-D-glutamyl-meso-2,6-diaminopimelate (R02788, EC 6.3.2.13). Catalysed by UDP-N-acetylmuramoyl-L-alanyl-D-glutamate--2,6-diaminopimelate ligase: murE (METEAL_17280).
  UDP-N-acetylmuramoyl-L-alanyl-gamma-D-glutamyl-meso-2,6-diaminopimelate + D-Alanyl-D-alanine => UDP-N-acetylmuramoyl-L-alanyl-D-glutamyl-6-carboxy-L-lysyl-D-alanyl-D-alanine. ATP + UDP-N-acetylmuramoyl-L-alanyl-gamma-D-glutamyl-meso-2,6-diaminopimelate + D-Alanyl-D-alanine <=> ADP + Orthophosphate + UDP-N-acetylmuramoyl-L-alanyl-D-glutamyl-6-carboxy-L-lysyl-D-alanyl-D-alanine (R04617, EC 6.3.2.10). Catalysed by UDP-N-acetylmuramoyl-tripeptide--D-alanyl-D-alanine ligase: murF.
  UDP-N-acetylmuramoyl-L-alanyl-D-glutamyl-6-carboxy-L-lysyl-D-alanyl-D-alanine + di-trans,poly-cis-Undecaprenyl phosphate => Undecaprenyl-diphospho-N-acetylmuramoyl-L-alanyl-D-glutamyl-meso-2,6-diaminopimeloyl-D-alanyl-D-alanine. UDP-N-acetylmuramoyl-L-alanyl-D-glutamyl-6-carboxy-L-lysyl-D-alanyl-D-alanine + di-trans,poly-cis-Undecaprenyl phosphate <=> UMP + Undecaprenyl-diphospho-N-acetylmuramoyl-L-alanyl-D-glutamyl-meso-2,6-diaminopimeloyl-D-alanyl-D-alanine (R05630, EC 2.7.8.13). Catalysed by phospho-N-acetylmuramoyl-pentapeptide-transferase: mraY.
  Undecaprenyl-diphospho-N-acetylmuramoyl-L-alanyl-D-glutamyl-meso-2,6-diaminopimeloyl-D-alanyl-D-alanine => Undecaprenyl-diphospho-N-acetylmuramoyl-(N-acetylglucosamine)-L-alanyl-D-glutamyl-meso-2,6-diaminopimeloyl-D-alanyl-D-alanine. Undecaprenyl-diphospho-N-acetylmuramoyl-L-alanyl-D-glutamyl-meso-2,6-diaminopimeloyl-D-alanyl-D-alanine + UDP-N-acetyl-alpha-D-glucosamine <=> Undecaprenyl-diphospho-N-acetylmuramoyl-(N-acetylglucosamine)-L-alanyl-D-glutamyl-meso-2,6-diaminopimeloyl-D-alanyl-D-alanine + UDP (R05032, EC 2.4.1.227). Catalysed by UDP-N-acetylglucosamine--N-acetylmuramyl-(pentapeptide) pyrophosphoryl-undecaprenol N-acetylglucosamine transferase: murG.
  UDP-N-acetyl-3-(1-carboxyvinyl)-D-glucosamine => UDP-N-acetylmuramate. UDP-N-acetylmuramate + NADP+ <=> UDP-N-acetyl-3-(1-carboxyvinyl)-D-glucosamine + NADPH + H+ (R03192, EC 1.3.1.98). Catalysed by UDP-N-acetylmuramate dehydrogenase: METEAL_35370.
  D-Alanine <=> D-Alanyl-D-alanine. ATP + 2 D-Alanine <=> ADP + Orthophosphate + D-Alanyl-D-alanine (R01150, EC 6.3.2.4). Catalysed by D-alanine-D-alanine ligase: ddl (METEAL_14070).
  trans,trans-Farnesyl diphosphate => di-trans,poly-cis-Undecaprenyl diphosphate. trans,trans-Farnesyl diphosphate + 8 Isopentenyl diphosphate <=> di-trans,poly-cis-Undecaprenyl diphosphate + 8 Diphosphate (R06447, EC 2.5.1.31). Catalysed by undecaprenyl diphosphate synthase: METEAL_37780.
  di-trans,poly-cis-Undecaprenyl diphosphate => di-trans,poly-cis-Undecaprenyl phosphate. di-trans,poly-cis-Undecaprenyl diphosphate + H2O <=> di-trans,poly-cis-Undecaprenyl phosphate + Orthophosphate (R05627, EC 3.6.1.27). Catalysed by undecaprenyl-diphosphatase: uppP (METEAL_20550).

Other genes on the map:
  ftsI (METEAL_17270): penicillin-binding protein [K03587; EC 3.4.16.4]
  ftsW (METEAL_22820): peptidoglycan glycosyltransferase [K03588; EC 2.4.99.28]
  mtgA (METEAL_05830): monofunctional biosynthetic peptidoglycan transglycosylase [K03814; EC 2.4.99.28]
  METEAL_17720: penicillin-binding protein [K05366; EC 2.4.99.28, 3.4.16.4]
  mrdA (METEAL_36080): penicillin-binding protein 2 [K05515; EC 3.4.16.4]
  mrdB (METEAL_36090): peptidoglycan glycosyltransferase [K05837; EC 2.4.99.28]
  dacB (METEAL_30310): peptidase M15 [K07259; EC 3.4.16.4, 3.4.21.-]
  METEAL_37760: D-alanyl-D-alanine carboxypeptidase/D-alanyl-D-alanine-endopeptidase [K07259; EC 3.4.16.4, 3.4.21.-]
  METEAL_24300: penicillin-binding protein 1A [K21464; EC 2.4.99.28, 3.4.16.4]
